Hydrogen sulfide biosynthesis in Roseivivax jejudonensis

Class: Sulfur metabolism. Proteins placed by automatic annotation (unreviewed entries).

Sub-pathway: sulfite from sulfate
Step 1 of 3: sulfate adenylyltransferase (EC 2.7.7.4); adenylyl-sulfate kinase (EC 2.7.1.25). Genes: sat (ROJ8625_00438, A0A1X6Y985)
  sulfate + ATP + H(+) = adenosine 5'-phosphosulfate + diphosphate [RHEA:18133]
  adenosine 5'-phosphosulfate + ATP = 3'-phosphoadenylyl sulfate + ADP + H(+) [RHEA:24152]
